Hexose metabolism in Hoylesella oralis ATCC 33269

Class: Carbohydrate metabolism. Proteins placed by automatic annotation (unreviewed entries).

Member: aldose 1-epimerase (EC 5.1.3.3). Genes: galM (HMPREF0663_12234, E7RSG6), galM2 (HMPREF0663_12237, E7RSG9)
  alpha-D-glucose = beta-D-glucose [RHEA:10264]
